One subsystem of EMBL GEMs Elstera litoralis Dia 1, a genome-scale metabolic model of Elstera litoralis Dia 1: 77 reactions and 5 genes.
The model file names no subsystems; reactions are grouped by the subsystem or pathway that their identifiers have in BiGG, VMH, KEGG or MetaCyc, so a group may be only a fragment of its pathway.

reaction | equation | compartment | EC | gene rule | PMID
D Glycerate 2 phosphate transport via diffusion extracellular to periplasm | D-Glycerate 2-phosphate [extracellular space] <=> D-Glycerate 2-phosphate [periplasm] | several | - | WP_045776053.1 | -
3 hydroxyphenylacetic acid transport via diffusion extracellular to periplasm | 3 Hydroxyphenylacetic acid [extracellular space] <=> 3 Hydroxyphenylacetic acid [periplasm] | several | - | WP_045776053.1 or WP_045776122.1 | -
3 Phospho D glycerate transport via diffusion extracellular to periplasm | 3-Phospho-D-glycerate [extracellular space] <=> 3-Phospho-D-glycerate [periplasm] | several | - | WP_045776053.1 | -
Cisaconitat transport via diffusion extracellular to periplasm | Cis-Aconitate [extracellular space] <=> Cis-Aconitate [periplasm] | several | - | WP_045776053.1 | -
O-Acetyl-L-serine transport via diffusion (extracellular to periplasm) | O-Acetyl-L-serine [extracellular space] <=> O-Acetyl-L-serine [periplasm] | several | - | - | -
Acetate transport via diffusion (extracellular to periplasm) | Acetate [extracellular space] <=> Acetate [periplasm] | several | - | WP_084627910.1 | -
Agmatine transport via diffusion (extracellular to periplasm) | Agmatine [extracellular space] <=> Agmatine [periplasm] | several | - | - | -
D-alanyl-D-alanine (DalaDala) transport via diffusion (extracellular to periplasm) | D-Alanyl-D-alanine [extracellular space] <=> D-Alanyl-D-alanine [periplasm] | several | - | - | -
L-aspartate transport via diffusion (extracellular to periplasm) | L-Aspartate [extracellular space] <=> L-Aspartate [periplasm] | several | - | - | -
Butyrate transport via diffusion (extracellular to periplasm) | Butyrate (n-C4:0) [extracellular space] <=> Butyrate (n-C4:0) [periplasm] | several | - | WP_084627910.1 | -
Calcium (Ca+2) transport via diffusion (extracellular to periplasm) | Calcium [extracellular space] <=> Calcium [periplasm] | several | 3.6.3.8 | WP_084627910.1 | -
Cadmium (Cd+2) transport via diffusion (extracellular to periplasm) | Cadmium [extracellular space] <=> Cadmium [periplasm] | several | - | WP_084627910.1 | -
Cellobiose transport transport via diffusion extracellular to periplasm | Cellobiose [extracellular space] <=> Cellobiose [periplasm] | several | - | WP_045776053.1 or WP_045776122.1 | -
Cellobiose transport via permease | Cellobiose [periplasm] => Cellobiose [cytosol] | several | - | - | -
Chloride (Cl-1) transport via diffusion (extracellular to periplasm) | Chloride [extracellular space] <=> Chloride [periplasm] | several | - | WP_084627910.1 | -
CO2 transport via diffusion (extracellular to periplasm) | CO2 [extracellular space] <=> CO2 [periplasm] | several | - | WP_084627910.1 | -
Cobalt (Co+2) transport via diffusion (extracellular to periplasm) | Co2+ [extracellular space] <=> Co2+ [periplasm] | several | - | WP_084627910.1 | -
Copper (Cu+2) transport via diffusion (extracellular to periplasm) | Cu2+ [extracellular space] <=> Cu2+ [periplasm] | several | - | WP_084627910.1 | -
Copper (Cu+1) transport via diffusion (extracellular to periplasm) | Cu+ [extracellular space] <=> Cu+ [periplasm] | several | - | WP_084627910.1 | -
D-arabinose transport via diffusion (extracellular to periplasm) | D Arabinose [extracellular space] <=> D Arabinose [periplasm] | several | - | WP_045776053.1 or WP_045776122.1 | -
Decanoate transport via diffusion (extracellular to periplasm) | Decanoate (n-C10:0) [extracellular space] <=> Decanoate (n-C10:0) [periplasm] | several | - | - | -
Deoxyribose transport via diffusion extracellular to periplasm | Deoxyribose [extracellular space] <=> Deoxyribose [periplasm] | several | - | WP_045776053.1 | -
Ethanol transport via diffusion (extracellular to periplasm) | Ethanol [extracellular space] <=> Ethanol [periplasm] | several | - | WP_084627910.1 | -
Iron (II) transport via diffusion (extracellular to periplasm) | Fe2+ [extracellular space] <=> Fe2+ [periplasm] | several | - | WP_084627910.1 | -
Iron (III) transport via diffusion (extracellular to periplasm) | Fe3+ [extracellular space] <=> Fe3+ [periplasm] | several | - | WP_084627910.1 | -
Formamide transport via diffusion extracellular to periplasm | Formamide [extracellular space] <=> Formamide [periplasm] | several | - | WP_045776053.1 | -
Formate transport via diffusion (extracellular to periplasm) | Formate [extracellular space] <=> Formate [periplasm] | several | - | WP_084627910.1 | -
D-fructose transport via diffusion (extracellular to periplasm) | D-Fructose [extracellular space] <=> D-Fructose [periplasm] | several | - | - | -
Glycero-3-phosphocholine transport via diffusion (extracellular to periplasm) | Sn-Glycero-3-phosphocholine [extracellular space] <=> Sn-Glycero-3-phosphocholine [periplasm] | several | - | - | -
Glycero-3-phospho-1-inositol transport via diffusion (extracellular to periplasm) | Sn-Glycero-3-phospho-1-inositol [extracellular space] <=> Sn-Glycero-3-phospho-1-inositol [periplasm] | several | - | - | -
Glycerophosphserine transport via diffusion (extracellular to periplasm) | Glycerophosphoserine [extracellular space] <=> Glycerophosphoserine [periplasm] | several | - | - | -
Beta D-galactose transport via diffusion (extracellular to periplasm) | Beta D-Galactose [extracellular space] <=> Beta D-Galactose [periplasm] | several | - | - | -
D-galacturonate transport via diffusion (extracellular to periplasm) | D-Galacturonate [extracellular space] <=> D-Galacturonate [periplasm] | several | - | WP_084627910.1 | -
Glucose transport via diffusion (extracellular to periplasm) | D-Glucose [extracellular space] <=> D-Glucose [periplasm] | several | - | - | -
D-glucuronat transport via diffusion (extracellular to periplasm) | D-Glucuronate [extracellular space] <=> D-Glucuronate [periplasm] | several | - | WP_084627910.1 | -
Glycerol-2-phosphate transport via diffusion (extracellular to periplasm) | Glycerol 2-phosphate [extracellular space] <=> Glycerol 2-phosphate [periplasm] | several | - | - | -
Glycerol transport via diffusion (extracellular to periplasm) | Glycerol [extracellular space] <=> Glycerol [periplasm] | several | - | WP_084627910.1 | -
Glycine transport via diffusion (extracellular to periplasm) | Glycine [extracellular space] <=> Glycine [periplasm] | several | - | - | -
Glutathione transport via diffusion (extracellular to periplasm) | Reduced glutathione [extracellular space] <=> Reduced glutathione [periplasm] | several | - | - | -
H2O transport via diffusion (extracellular to periplasm) | H2O [extracellular space] <=> H2O [periplasm] | several | - | WP_045776357.1 or WP_084627710.1 or WP_084627910.1 (can also be spontaneous) | -
Hydrogen transport via diffusion (extracellular to periplasm) | H2 [extracellular space] <=> H2 [periplasm] | several | - | WP_084627910.1 | -
Mercury (Hg+2) transport via diffusion (extracellular to periplasm) | Hg2+ [extracellular space] <=> Hg2+ [periplasm] | several | - | - | -
L-histidine transport via diffusion (extracellular to periplasm) | L-Histidine [extracellular space] <=> L-Histidine [periplasm] | several | - | - | -
Proton transport via diffusion (extracellular to periplasm) | H+ [extracellular space] <=> H+ [periplasm] | several | - | WP_084627910.1 | -
Hexanoate transport via diffusion (extracellular to periplasm) | Hexanoate (n-C6:0) [extracellular space] <=> Hexanoate (n-C6:0) [periplasm] | several | - | - | -
Citrate transport via diffusion extracellular to periplasm | Isocitrate [extracellular space] <=> Isocitrate [periplasm] | several | - | WP_045776053.1 | -
L-isoleucine transport via diffusion (extracellular to periplasm) | L-Isoleucine [extracellular space] <=> L-Isoleucine [periplasm] | several | - | WP_084627910.1 | -
Potassium transport via diffusion (extracellular to periplasm) | Potassium [extracellular space] <=> Potassium [periplasm] | several | - | WP_084627910.1 | -
L-leucine transport via diffusion (extracellular to periplasm) | L-Leucine [extracellular space] <=> L-Leucine [periplasm] | several | - | WP_084627910.1 | -
L-lysine transport via diffusion (extracellular to periplasm) | L-Lysine [extracellular space] <=> L-Lysine [periplasm] | several | - | WP_084627910.1 | -
Methanol transport via diffusion (extracellular to periplasm) | Methanol [extracellular space] <=> Methanol [periplasm] | several | - | WP_084627910.1 | -
L-methionine transport via diffusion (extracellular to periplasm) | L-Methionine [extracellular space] <=> L-Methionine [periplasm] | several | - | - | -
Magnesium (Mg+2) transport via diffusion (extracellular to periplasm) | Magnesium [extracellular space] <=> Magnesium [periplasm] | several | - | WP_084627910.1 | -
Manganese (Mn+2) transport via diffusion (extracellular to periplasm) | Mn2+ [extracellular space] <=> Mn2+ [periplasm] | several | - | WP_084627910.1 | -
Sodium transport via diffusion (extracellular to periplasm) | Sodium [extracellular space] <=> Sodium [periplasm] | several | - | WP_084627910.1 | -
Ammonia transport via diffusion (extracellular to periplasm) | Ammonium [extracellular space] <=> Ammonium [periplasm] | several | - | WP_084627910.1 (can also be spontaneous) | -
Nickel transport via diffusion (extracellular to periplasm) | Nickel [extracellular space] <=> Nickel [periplasm] | several | - | WP_084627910.1 | -
Nitrite transport via diffusion (extracellular to periplasm) | Nitrite [extracellular space] <=> Nitrite [periplasm] | several | - | WP_084627910.1 | -
Nitrate transport via diffusion (extracellular to periplasm) | Nitrate [extracellular space] <=> Nitrate [periplasm] | several | - | WP_084627910.1 | -
Oxaloacetate transport via diffusion extracellular to periplasm | Oxaloacetate [extracellular space] <=> Oxaloacetate [periplasm] | several | 5.3.2.2 | WP_045776053.1 | -
Octanoate transport via diffusion (extracellular to periplasm) | Octanoate (n-C8:0) [extracellular space] <=> Octanoate (n-C8:0) [periplasm] | several | - | - | -
Ornithine transport via diffusion (extracellular to periplasm) | Ornithine [extracellular space] <=> Ornithine [periplasm] | several | - | - | -
Phosphate transport via diffusion (extracellular to periplasm) | Phosphate [extracellular space] <=> Phosphate [periplasm] | several | - | WP_084627910.1 | -
Propionate transport via diffusion | Propionate (n-C3:0) [extracellular space] <=> Propionate (n-C3:0) [periplasm] | several | - | WP_084627910.1 | -
L-Prolinylglycine transport via diffusion (extracellular to periplasm) | L-Prolinylglycine [extracellular space] <=> L-Prolinylglycine [periplasm] | several | - | - | -
Pyruvate transport via diffusion (extracellular to periplasm) | Pyruvate [extracellular space] <=> Pyruvate [periplasm] | several | - | WP_084627910.1 | -
Raffinose transport transport via diffusion extracellular to periplasm | Raffinose [extracellular space] <=> Raffinose [periplasm] | several | - | WP_045776053.1 or WP_045776122.1 | -
Ribose transport via diffusion (extracellular to periplasm) | D-Ribose [extracellular space] <=> D-Ribose [periplasm] | several | - | - | -
Shikimate transport via diffusion (extracellular to periplasm) | Shikimate [extracellular space] <=> Shikimate [periplasm] | several | - | - | -
Sulfate transport via diffusion (extracellular to periplasm) | Sulfate [extracellular space] <=> Sulfate [periplasm] | several | - | WP_084627910.1 | -
Succinate transport via diffusion (extracellular to periplasm) | Succinate [extracellular space] <=> Succinate [periplasm] | several | - | - | -
D-tartrate transport via diffusion (extracellular to periplasm) | D-tartrate [extracellular space] <=> D-tartrate [periplasm] | several | - | - | -
Taurine transport via diffusion (extracellular to periplasm) | Taurine [extracellular space] <=> Taurine [periplasm] | several | - | WP_084627910.1 | -
Tetrathionate transport via diffusion extracellular to periplasm | Tetrathionate [extracellular space] <=> Tetrathionate [periplasm] | several | - | WP_045776053.1 | -
Thiosulfate transport via diffusion (extracellular to periplasm) | Thiosulfate [extracellular space] <=> Thiosulfate [periplasm] | several | - | WP_084627910.1 | -
L-valine transport via diffusion (extracellular to periplasm) | L-Valine [extracellular space] <=> L-Valine [periplasm] | several | - | WP_084627910.1 | -
Zinc (Zn+2) transport via diffusion (extracellular to periplasm) | Zinc [extracellular space] <=> Zinc [periplasm] | several | - | WP_084627910.1 | -

Genes: WP_045776053.1, WP_045776122.1, WP_084627910.1, WP_045776357.1, WP_084627710.1

Subsystem: Transport, Outer Membrane Porin